Cofactor and Prosthetic Group Biosynthesis in Candidimonas bauzanensis CGMCC 1 10190
Subsystem of EMBL GEMs Candidimonas bauzanensis CGMCC 1 10190, a genome-scale metabolic model of Candidimonas bauzanensis CGMCC 1 10190. It holds 142 reactions and 131 genes.
The model file names no subsystems; reactions are grouped by the subsystem or pathway that their identifiers have in BiGG, VMH, KEGG or MetaCyc, so a group may be only a fragment of its pathway.

- Chorismate + L-Glutamine => 4-amino-4-deoxychorismate + L-Glutamate in the cytosol. 4-amino-4-deoxychorismate synthase (EC 2.6.1.85), encoded by WP_073103512.1.
- 4-amino-4-deoxychorismate => 4-Aminobenzoate + H+ + Pyruvate in the cytosol. 4-aminobenzoate synthase (EC 4.1.3.38), encoded by WP_073103343.1 or WP_073103512.1.
- 4-Aminobenzoate + 6-hydroxymethyl-dihydropterin pyrophosphate => Dihydropteroate + Diphosphate in the cytosol. Dihydropteroate synthase (EC 2.5.1.15), encoded by WP_073105343.1.
- ATP + Dihydropteroate + L-Glutamate => ADP + 7,8-Dihydrofolate + H+ + Phosphate in the cytosol. Dihydrofolate synthase (EC 6.3.2.17), encoded by WP_073103390.1.
- 7,8-Dihydrofolate + H+ + Nicotinamide adenine dinucleotide phosphate - reduced <=> Nicotinamide adenine dinucleotide phosphate + 5,6,7,8-Tetrahydrofolate in the cytosol. Dihydrofolate reductase (EC 1.5.1.3), encoded by WP_073101731.1.
- Glyceraldehyde 3-phosphate + H+ + Pyruvate => CO2 + 1-deoxy-D-xylulose 5-phosphate in the cytosol. 1-deoxy-D-xylulose 5-phosphate synthase (EC 2.2.1.7), encoded by WP_073108392.1.
- 1-deoxy-D-xylulose 5-phosphate + H+ + Nicotinamide adenine dinucleotide phosphate - reduced => 2-C-methyl-D-erythritol 4-phosphate + Nicotinamide adenine dinucleotide phosphate in the cytosol. 1-deoxy-D-xylulose reductoisomerase (EC 1.1.1.267), encoded by WP_073103368.1.
- 2-C-methyl-D-erythritol 4-phosphate + CTP + H+ => 4-(cytidine 5'-diphospho)-2-C-methyl-D-erythritol + Diphosphate in the cytosol. 2-C-methyl-D-erythritol 4-phosphate cytidylyltransferase (EC 2.7.7.60), encoded by WP_073106014.1.
- 4-(cytidine 5'-diphospho)-2-C-methyl-D-erythritol + ATP => 2-phospho-4-(cytidine 5'-diphospho)-2-C-methyl-D-erythritol + ADP + H+ in the cytosol. 4-(cytidine 5'-diphospho)-2-C-methyl-D-erythritol kinase (EC 2.7.1.148), encoded by WP_073101700.1.
- 2-phospho-4-(cytidine 5'-diphospho)-2-C-methyl-D-erythritol => 2-C-methyl-D-erythritol 2,4-cyclodiphosphate + CMP in the cytosol. 2-C-methyl-D-erythritol 2,4-cyclodiphosphate synthase (EC 4.6.1.12), encoded by WP_073106017.1.
- 2-C-methyl-D-erythritol 2,4-cyclodiphosphate + Nicotinamide adenine dinucleotide - reduced => 1-hydroxy-2-methyl-2-(E)-butenyl 4-diphosphate + H2O + Nicotinamide adenine dinucleotide in the cytosol. 2C-methyl-D-erythritol 2,4 cyclodiphosphate dehydratase, encoded by WP_073101374.1.
- H+ + 1-hydroxy-2-methyl-2-(E)-butenyl 4-diphosphate + Nicotinamide adenine dinucleotide - reduced => Dimethylallyl diphosphate + H2O + Nicotinamide adenine dinucleotide in the cytosol. 1-hydroxy-2-methyl-2-(E)-butenyl 4-diphosphate reductase (dmpp) (EC 1.17.1.2), encoded by WP_073101452.1 or WP_073108184.1.
- Dimethylallyl diphosphate + Isopentenyl diphosphate => Geranyl diphosphate + Diphosphate in the cytosol. Dimethylallyltranstransferase (EC 2.5.1.1), encoded by WP_073108389.1.
- Geranyl diphosphate + Isopentenyl diphosphate => Farnesyl diphosphate + Diphosphate in the cytosol. Geranyltranstransferase (EC 2.5.1.10), encoded by WP_073108389.1 or WP_073108435.1.
- Farnesyl diphosphate + H2O + Protoheme => Heme O + Diphosphate in the cytosol. Heme O synthase (EC 2.5.1.-), encoded by WP_073104255.1 or WP_084136139.1.
- Farnesyl diphosphate + 5 Isopentenyl diphosphate => All-trans-Octaprenyl diphosphate + 5 Diphosphate in the cytosol. Octaprenyl pyrophosphate synthase (EC 2.5.1.90), encoded by WP_084135783.1.
- 1,4-Dihydroxy-2-naphthoate + All-trans-Octaprenyl diphosphate => 2-Demethylmenaquinone 8 + CO2 + H+ + Diphosphate in the cytosol. 1,4-dihydroxy-2-naphthoate octaprenyltransferase, no gene assigned.
- 2-Demethylmenaquinone 8 + S-Adenosyl-L-methionine => S-Adenosyl-L-homocysteine + H+ + Menaquinone 8 in the cytosol. S-adenosylmethione:2-demethylmenaquinone methyltransferase, encoded by WP_073102210.1 or WP_073107806.1.
- L-Aspartate + Menaquinone 8 => H+ + Iminoaspartate + Menaquinol 8 in the cytosol. L-aspartate oxidase, encoded by WP_073103148.1.
- Dihydroxyacetone phosphate + Iminoaspartate => 2 H2O + Phosphate + Quinolinate in the cytosol. Quinolinate synthase (EC 2.5.1.72), encoded by WP_073103149.1.
- 2 H+ + 5-Phospho-alpha-D-ribose 1-diphosphate + Quinolinate => CO2 + Nicotinate D-ribonucleotide + Diphosphate in the cytosol. Nicotinate-nucleotide diphosphorylase (carboxylating) (EC 2.4.2.19), encoded by WP_073102473.1.
- 4-Hydroxybenzoate + All-trans-Octaprenyl diphosphate => 3-Octaprenyl-4-hydroxybenzoate + Diphosphate in the cytosol. Hydroxybenzoate octaprenyltransferase (EC 2.5.1.39), encoded by WP_084136052.1.
- 3-Octaprenyl-4-hydroxybenzoate + H+ => 2-Octaprenylphenol + CO2 in the cytosol. Octaprenyl-hydroxybenzoate decarboxylase (EC 4.1.1.98), encoded by WP_073102174.1 or WP_073102512.1 or WP_073105569.1 or (WP_073102512.1 and WP_073105569.1).
- 2-Octaprenylphenol + 0.5 O2 => 2-Octaprenyl-6-hydroxyphenol in the cytosol. 2-Octaprenylphenol hydroxylase, encoded by WP_073102108.1.
- Farnesyl diphosphate + 8 Isopentenyl diphosphate => 8 Diphosphate + Undecaprenyl diphosphate in the cytosol. Undecaprenyl diphosphate synthase (EC 2.5.1, 2.5.1.31, 2.5.1.), encoded by WP_073103370.1.
- Isopentenyl diphosphate <=> Dimethylallyl diphosphate in the cytosol. Isopentenyl-diphosphate D-isomerase (EC 5.3.3.2), encoded by WP_073104236.1.
- H+ + 1-hydroxy-2-methyl-2-(E)-butenyl 4-diphosphate + Nicotinamide adenine dinucleotide - reduced => H2O + Isopentenyl diphosphate + Nicotinamide adenine dinucleotide in the cytosol. 1-hydroxy-2-methyl-2-(E)-butenyl 4-diphosphate reductase (ipdp) (EC 1.17.1.2), encoded by WP_073101452.1 or WP_073108184.1.
- 1-deoxy-D-xylulose 5-phosphate + Nicotinamide adenine dinucleotide + O-Phospho-4-hydroxy-L-threonine => CO2 + H+ + 2 H2O + Nicotinamide adenine dinucleotide - reduced + Pyridoxine 5'-phosphate + Phosphate in the cytosol. Pyridoxine 5'-phosphate synthase, encoded by WP_073101799.1 or (WP_073104378.1 and WP_073107017.1).
- O2 + Pyridoxine 5'-phosphate => Hydrogen peroxide + Pyridoxal 5'-phosphate in the cytosol. Pyridoxine 5'-phosphate oxidase (EC 1.4.3.5), encoded by WP_073103496.1 or WP_073106850.1.
- D-Alanine + Pyridoxal 5'-phosphate => Pyridoxamine 5'-phosphate + Pyruvate in the cytosol. D-alanine transaminase, encoded by WP_073102646.1.
- H2O + Pyridoxamine 5'-phosphate => Phosphate + Pyridoxamine in the cytosol. Hypothetical enyme (EC 3.1.3.74), no gene assigned.
- H2O + O2 + Pyridoxamine 5'-phosphate => Hydrogen peroxide + Ammonium + Pyridoxal 5'-phosphate in the cytosol. Pyridoxamine 5'-phosphate oxidase (EC 1.4.3.5), encoded by WP_073103496.1 or WP_073106850.1.
- L-Alanine + Pyridoxal 5'-phosphate => Pyridoxamine 5'-phosphate + Pyruvate in the cytosol. Alanine transaminase, encoded by WP_073102646.1.
- ATP + L-Cysteine + 1-deoxy-D-xylulose 5-phosphate + L-Tyrosine => 4-Methyl-5-(2-phosphoethyl)-thiazole + L-Alanine + AMP + CO2 + H+ + H2O + Diphosphate + 4-Hydroxy-benzyl alcohol in the cytosol. Thiazole phosphate synthesis, encoded by WP_073107842.1 or WP_073109678.1.
- 2-Methyl-4-amino-5-hydroxymethylpyrimidine diphosphate + 4-Methyl-5-(2-phosphoethyl)-thiazole + H+ => Diphosphate + Thiamin monophosphate in the cytosol. Thiamine-phosphate diphosphorylase (EC 2.5.1.3), encoded by WP_073102605.1.
- ATP + Thiamin monophosphate => ADP + Thiamine diphosphate in the cytosol. Thiamine-phosphate kinase (EC 2.7.4.16), encoded by WP_073107842.1.
- ATP + Dehydroglycine + 1-deoxy-D-xylulose 5-phosphate + H+ + IscS with bound sulfur + Nicotinamide adenine dinucleotide phosphate - reduced => 4-Methyl-5-(2-phosphoethyl)-thiazole + AMP + CO2 + 2 H2O + IscS sulfur acceptor protein + Nicotinamide adenine dinucleotide phosphate + Diphosphate in the cytosol. Thiazole phosphate synthesis, no gene assigned.
- L-Cysteine + IscS sulfur acceptor protein => L-Alanine + IscS with bound sulfur in the cytosol. ISC Cysteine desulfuration, encoded by WP_073104770.1.
- [2Fe-1S] desulfurated iron-sulfur cluster + IscS with bound sulfur + IscU scaffold protein => 4 H+ + IscS sulfur acceptor protein + IscU with bound [2Fe-2S] cluster in the cytosol. ISC [2Fe-2S] regeneration, encoded by WP_073104767.1 and WP_073104770.1.
- Flavin adenine dinucleotide reduced + 2 Fe2+ + 2 IscS with bound sulfur + IscU with bound [2Fe-2S] cluster => Flavin adenine dinucleotide oxidized + 6 H+ + 2 IscS sulfur acceptor protein + IscU with two bound [2Fe-2S] clusters in the cytosol. ISC [2Fe-2S] Synthesis II, encoded by WP_073104471.1 and WP_073104767.1 and WP_073104770.1.
- Flavin adenine dinucleotide reduced + 2 H+ + IscU with two bound [2Fe-2S] clusters => Flavin adenine dinucleotide oxidized + IscU with bound [4Fe-4S] cluster in the cytosol. ISC [4Fe-4S] Reduction, encoded by WP_073104767.1.
- 4 H+ + IscU with bound [4Fe-4S] cluster => [4Fe-4S] iron-sulfur cluster + IscU scaffold protein in the cytosol. ISC [4Fe-4S] Transfer, encoded by WP_073104764.1 and WP_073104767.1.
- 2 [4Fe-4S] iron-sulfur cluster + 2 H+ + Hydrogen peroxide => 2 [3Fe-4S] damaged iron-sulfur cluster + 2 Fe3+ + 2 H2O in the cytosol. Iron-sulfur cluster damage (peroxide, spontaneous), spontaneous (no gene).
- [3Fe-4S] damaged iron-sulfur cluster + Fe2+ => [4Fe-4S] iron-sulfur cluster in the cytosol. Iron-sulfur cluster repair, encoded by WP_073106498.1.
- [4Fe-4S] iron-sulfur cluster + 2 S-Adenosyl-L-methionine + H+ + Nicotinamide adenine dinucleotide + Octanoate (protein bound) => [2Fe-2S] iron-sulfur cluster + 2 5'-Deoxyadenosine + 2 Fe2+ + Lipoate (protein bound) + 2 L-Methionine + Nicotinamide adenine dinucleotide - reduced in the cytosol. Lipoate synthase, encoded by WP_073102417.1.
- [2Fe-2S] iron-sulfur cluster + S-Adenosyl-L-methionine + Dethiobiotin => [2Fe-1S] desulfurated iron-sulfur cluster + Biotin + 5'-Deoxyadenosine + H+ + L-Methionine in the cytosol. Biotin synthase, encoded by WP_073109854.1.
- [2Fe-1S] desulfurated iron-sulfur cluster + ATP + H2O + SufBCD scaffold complex + SufSE with bound sulfur => ADP + 5 H+ + Phosphate + SufBCD with bound [2Fe-2S] cluster + SufSE sulfur acceptor complex in the cytosol. SUF [2Fe-2S] regeneration, encoded by WP_073109724.1 and WP_073109727.1 and WP_073109730.1 and WP_073109733.1 and WP_084135599.1.
- ATP + Flavin adenine dinucleotide reduced + 2 Fe2+ + H2O + SufBCD with bound [2Fe-2S] cluster + 2 SufSE with bound sulfur => ADP + Flavin adenine dinucleotide oxidized + 7 H+ + Phosphate + SufBCD with two bound [2Fe-2S] clusters + 2 SufSE sulfur acceptor complex in the cytosol. SUF [2Fe-2S] Synthesis II, encoded by WP_073104471.1 and WP_073109724.1 and WP_073109727.1 and WP_073109730.1 and WP_073109733.1 and WP_084135599.1.
- Flavin adenine dinucleotide reduced + 2 H+ + SufBCD with two bound [2Fe-2S] clusters => Flavin adenine dinucleotide oxidized + SufBCD with bound [4Fe-4S] cluster in the cytosol. SUF [4Fe-4S] Reduction, encoded by WP_073109727.1 and WP_073109730.1 and WP_073109733.1.
- 4 H+ + SufBCD with bound [4Fe-4S] cluster => [4Fe-4S] iron-sulfur cluster + SufBCD scaffold complex in the cytosol. SUF [4Fe-4S] Transfer, no gene assigned.
- L-Cysteine + SufSE sulfur acceptor complex => L-Alanine + SufSE with bound sulfur in the cytosol. SUF Cysteine desulfuration, encoded by WP_073109724.1 and WP_084135599.1.
- Dethiobiotin + 2 Sulfur <=> Biotin + Hydrogen sulfide in the cytosol. Biotin synthase (EC 2.8.1.6), no gene assigned.
- 5'-Deoxyadenosine + H2O => 5'-deoxyribose + Adenine in the cytosol. 5'-deoxyadenosine nuclosidase, encoded by WP_073101952.1.
- Fe2+ + Protoporphyrin => 2 H+ + Protoheme in the cytosol. Ferrochelatase (EC 4.99.1.1), encoded by WP_073105692.1.
- Fe2+ + Sirohydrochlorin => 3 H+ + Siroheme in the cytosol. Sirohydrochlorin ferrochelatase (EC 4.99.1.4), encoded by WP_073107134.1.
- 4 H+ + IscU with bound [2Fe-2S] cluster => [2Fe-2S] iron-sulfur cluster + IscU scaffold protein in the cytosol. ISC [2Fe-2S] Transfer, encoded by WP_073104764.1 and WP_073104767.1.
- IscS with bound sulfur + MoaD Protein with bound AMP + Nicotinamide adenine dinucleotide - reduced => AMP + IscS sulfur acceptor protein + MoaD Protein with thiocarboxylate + Nicotinamide adenine dinucleotide in the cytosol. MoaD sulfuration (nadh, assumed), no gene assigned.
- Cyclic pyranopterin monophosphate + Cu2+ + 2 MoaD Protein with thiocarboxylate => 5 H+ + 2 MoaD Protein with carboxylate + Molybdopterin in the cytosol. Molybdopterin synthase, no gene assigned.
- ATP + H+ + MoaD Protein with carboxylate => MoaD Protein with bound AMP + Diphosphate in the cytosol. Molybdopterin synthase sulfurylase, encoded by WP_073102135.1 or WP_073103497.1.
- ATP + H+ + Molybdopterin => Adenylated molybdopterin + Diphosphate in the cytosol. Molybdopterin adenylyltransferase (EC 2.7.7.75), encoded by WP_073103473.1 or WP_073109818.1.
- Molybdenum cofactor + Adenylated molybdopterin => AMP + Bis-molybdenum cofactor + Cu2+ in the cytosol. Bis-molybdenum cofactor synthase, encoded by WP_073109814.1.
- Bis-molybdenum cofactor + GTP + H+ => Bis-molybdopterin mono-guanine dinucleotide + Diphosphate in the cytosol. Bis-molybdopterin guanine dinucleotide synthase (single GDP), encoded by WP_073109926.1 or WP_084136250.1.
- Bis-molybdopterin mono-guanine dinucleotide + GTP + H+ => Bis-molybdopterin guanine dinucleotide + Diphosphate in the cytosol. Bis-molybdopterin guanine dinucleotide synthase, encoded by WP_073109926.1 or WP_084136250.1.
- 2 H+ + Molybdate + Adenylated molybdopterin => AMP + Cu2+ + H2O + Molybdenum cofactor in the cytosol. Molybdenum cofactor synthase, encoded by WP_073109814.1.
- ATP + L-Cysteine + L-Glutamate => ADP + Gamma-L-Glutamyl-L-cysteine + H+ + Phosphate in the cytosol. Gamma-glutamylcysteine synthetase (EC 6.3.2.2), encoded by WP_073102548.1.
- ATP + Gamma-L-Glutamyl-L-cysteine + Glycine => ADP + Reduced glutathione + H+ + Phosphate in the cytosol. Glutathione synthetase (EC 6.3.2.3), encoded by WP_073100840.1.
- Formaldehyde + Reduced glutathione <=> Hydroxymethylglutathione in the cytosol. Formaldehyde glutathione ligase (spontaneous) (EC 4.4.1.22), spontaneous (no gene).
- Hydroxymethylglutathione + Nicotinamide adenine dinucleotide <=> S-Formylglutathione + H+ + Nicotinamide adenine dinucleotide - reduced in the cytosol. Formaldehyde dehydrogenase (EC 1.1.1, 1.1.1.284), encoded by WP_073105904.1.
- S-Formylglutathione + H2O => Formate + Reduced glutathione + H+ in the cytosol. S-Formylglutathione hydralase (EC 3.1.2.12), encoded by WP_073105906.1.
- Oxidized glutathione + H+ + Nicotinamide adenine dinucleotide phosphate - reduced <=> 2 Reduced glutathione + Nicotinamide adenine dinucleotide phosphate in the cytosol. Glutathione oxidoreductase (EC 1.8.1.7), no gene assigned.
- ATP + L-Glutamate + TRNA (Glu) => AMP + L-Glutamyl-tRNA(Glu) + Diphosphate in the cytosol. Glutamyl-tRNA synthetase (EC 6.1.1.24), encoded by WP_073102634.1.
- L-Glutamyl-tRNA(Glu) + H+ + Nicotinamide adenine dinucleotide phosphate - reduced => L-Glutamate 1-semialdehyde + Nicotinamide adenine dinucleotide phosphate + TRNA (Glu) in the cytosol. Glutamyl-tRNA reductase (EC 1.2.1.70), encoded by WP_073102695.1.
- L-Glutamate 1-semialdehyde <=> 5-Amino-4-oxopentanoate in the cytosol. Glutamate-1-semialdehyde aminotransferase (EC 5.4.3.8), encoded by WP_073102604.1.
- 2 5-Amino-4-oxopentanoate => H+ + 2 H2O + Porphobilinogen in the cytosol. Porphobilinogen synthase (EC 4.2.1.24), encoded by WP_073104486.1.
- H2O + 4 Porphobilinogen => Hydroxymethylbilane + 4 Ammonium in the cytosol. Hydroxymethylbilane synthase (EC 4.3.1.8), encoded by WP_073101137.1.
- Hydroxymethylbilane => H2O + Uroporphyrinogen III in the cytosol. Uroporphyrinogen-III synthase (EC 4.2.1.75), encoded by WP_084135617.1.
- 2 S-Adenosyl-L-methionine + Uroporphyrinogen III => 2 S-Adenosyl-L-homocysteine + Dihydrosirohydrochlorin + H+ in the cytosol. Uroporphyrinogen methyltransferase (EC 2.1.1.107), encoded by WP_073101135.1 or WP_073102997.1 or WP_073107134.1.
- Dihydrosirohydrochlorin + Nicotinamide adenine dinucleotide => H+ + Nicotinamide adenine dinucleotide - reduced + Sirohydrochlorin in the cytosol. Sirohydrochlorin dehydrogenase (NAD) (EC 1.3.1.76), encoded by WP_073107134.1.
- 4 H+ + Uroporphyrinogen III => 4 CO2 + Coproporphyrinogen III in the cytosol. Uroporphyrinogen decarboxylase (uroporphyrinogen III) (EC 4.1.1.37), encoded by WP_073102528.1.
- Coproporphyrinogen III + 2 H+ + O2 => 2 CO2 + 2 H2O + Protoporphyrinogen IX in the cytosol. Coproporphyrinogen oxidase (O2 required) (EC 1.3.3.3), encoded by WP_073101663.1.
- 1.5 O2 + Protoporphyrinogen IX => 3 H2O + Protoporphyrin in the cytosol. Protoporphyrinogen oxidase (aerobic) (EC 1.3.3.4), encoded by WP_073102510.1 or WP_073108900.1.
- 2 S-Adenosyl-L-methionine + Coproporphyrinogen III => 2 CO2 + 2 5'-Deoxyadenosine + 2 L-Methionine + Protoporphyrinogen IX in the cytosol. Oxygen Independent coproporphyrinogen-III oxidase (EC 1.3.99.22), encoded by WP_073103406.1 or WP_073103942.1.
- L-Glutamate + 2-Oxo-3-hydroxy-4-phosphobutanoate <=> 2-Oxoglutarate + O-Phospho-4-hydroxy-L-threonine in the cytosol. O-Phospho-4-hydroxy-L-threonine:2-oxoglutarate aminotransferase (EC 2.6.1.52), encoded by WP_073101456.1.
- 2-Demethylmenaquinol 8 + S-Adenosyl-L-methionine => S-Adenosyl-L-homocysteine + H+ + Menaquinol 8 in the cytosol. S-adenosylmethione:2-demthylmenaquinole methyltransferase (menaquinone 8) (EC 2.1.1.163), encoded by WP_073102210.1 or WP_073108824.1.
- 5-amino-1-(5-phospho-D-ribosyl)imidazole + H2O => 4-Amino-2-methyl-5-phosphomethylpyrimidine + 2 Formate + 4 H+ in the cytosol. 4-amino-2-methyl-5-phosphomethylpyrimidine synthetase, encoded by WP_073102587.1.
- 4-Amino-2-methyl-5-phosphomethylpyrimidine + ATP => 2-Methyl-4-amino-5-hydroxymethylpyrimidine diphosphate + ADP in the cytosol. Phosphomethylpyrimidine kinase (EC 2.7.4.7), encoded by WP_073102103.1 or WP_073102605.1 or WP_073102606.1.
- 5-amino-1-(5-phospho-D-ribosyl)imidazole + H2O + Nicotinamide adenine dinucleotide => 4-Amino-2-methyl-5-phosphomethylpyrimidine + 2 Formate + 3 H+ + Nicotinamide adenine dinucleotide - reduced in the cytosol. 4-amino-2-methyl-5-phosphomethylpyrimidine synthetase, encoded by WP_073102587.1.
- L-Aspartate + H+ => Beta-Alanine + CO2 in the cytosol. Aspartate 1-decarboxylase (EC 4.1.1.15), encoded by WP_073102663.1.
- Beta-Alanine + ATP + (R)-Pantoate => AMP + H+ + (R)-Pantothenate + Diphosphate in the cytosol. Pantothenate synthase (EC 6.3.2.1), encoded by WP_073102091.1.
- ATP + (R)-Pantothenate => D-4'-Phosphopantothenate + ADP + H+ in the cytosol. Pantothenate kinase (EC 2.7.1.33), encoded by WP_073102412.1.
- D-4'-Phosphopantothenate + CTP + L-Cysteine => N-((R)-4-Phosphopantothenoyl)-L-cysteine + CMP + H+ + Diphosphate in the cytosol. Phosphopantothenate-cysteine ligase (EC 6.3.2.5), encoded by WP_073104101.1.
- N-((R)-4-Phosphopantothenoyl)-L-cysteine + H+ => CO2 + Pantetheine 4'-phosphate in the cytosol. Phosphopantothenoylcysteine decarboxylase (EC 4.1.1.36), encoded by WP_073104101.1.
- ATP + H+ + Pantetheine 4'-phosphate => Dephospho-CoA + Diphosphate in the cytosol. Pantetheine-phosphate adenylyltransferase (EC 2.7.7.3), encoded by WP_073107867.1.
- ATP + Dephospho-CoA => ADP + Coenzyme A + H+ in the cytosol. Dephospho-CoA kinase (EC 2.7.1.24), encoded by WP_073102087.1.
- L-Aspartate + Ubiquinone-8 => H+ + Iminoaspartate + Ubiquinol-8 in the cytosol. L-aspartate oxidase, encoded by WP_073103148.1.
- L-Aspartate + Fumarate => H+ + Iminoaspartate + Succinate in the cytosol. L-aspartate oxidase (EC 1.5.99), encoded by WP_073103148.1.
- L-Aspartate + O2 => H+ + Hydrogen peroxide + Iminoaspartate in the cytosol. L-aspartate oxidase (EC 1.4.3.16), encoded by WP_073103148.1.
- L-Cysteine + Dethiobiotin => L-Alanine + Biotin + 2 H+ in the cytosol. Biotin synthase (ala-L producing), encoded by WP_073109854.1.
- S-Adenosyl-L-methionine + Dethiobiotin + Sulfur => Biotin + 5'-Deoxyadenosine + H+ + L-Methionine in the cytosol. Biotin synthase (EC 2.8.1.6), encoded by WP_073109854.1.
- GTP + H2O => Cyclic pyranopterin monophosphate + Diphosphate in the cytosol. Cyclic pyranopterin monophosphate synthase (EC 4.1.99.18), encoded by WP_073109808.1 and WP_073109831.1.
- D-Ribulose 5-phosphate => 3,4-dihydroxy-2-butanone 4-phosphate + Formate + H+ in the cytosol. 3,4-Dihydroxy-2-butanone-4-phosphate synthase (EC 4.1.99.12), encoded by WP_073101301.1 or WP_073107852.1.
- 4-(1-D-Ribitylamino)-5-aminouracil + 3,4-dihydroxy-2-butanone 4-phosphate => 6,7-Dimethyl-8-(1-D-ribityl)lumazine + 2 H2O + Phosphate in the cytosol. Riboflavin synthase (EC 2.5.1.78), encoded by WP_073107849.1.
- 2 6,7-Dimethyl-8-(1-D-ribityl)lumazine => 4-(1-D-Ribitylamino)-5-aminouracil + Riboflavin in the cytosol. Riboflavin synthase (EC 2.5.1.9), encoded by WP_073102648.1.
- ATP + Riboflavin => ADP + FMN + H+ in the cytosol. Riboflavin kinase (EC 2.7.1.26), encoded by WP_073104103.1.
- ATP + FMN + H+ => Flavin adenine dinucleotide oxidized + Diphosphate in the cytosol. FMN adenylyltransferase (EC 2.7.7.2), encoded by WP_073104103.1.
- FMN + H+ + Nicotinamide adenine dinucleotide - reduced => Reduced FMN + Nicotinamide adenine dinucleotide in the cytosol. FMN reductase (EC 1.5.1.42), encoded by WP_073103877.1 or WP_073109645.1.
- FMN + H+ + Nicotinamide adenine dinucleotide phosphate - reduced => Reduced FMN + Nicotinamide adenine dinucleotide phosphate in the cytosol. FMN reductase (EC 1.5.1.39), encoded by WP_073103877.1.
- 2,3-dihydroxybenzoylserine + H2O => 2,3-Dihydroxybenzoate + H+ + L-Serine in the cytosol. 2 3 dihydroxybenzoylserine hydrolase, no gene assigned.
- 2,3-Dihydroxybenzoate + ATP + H+ => (2,3-Dihydroxybenzoyl)adenylate + Diphosphate in the cytosol. 2,3-dihydroxybenzoate adenylate synthase (EC 2.7.7.58), encoded by WP_084136207.1.
- 3 (2,3-Dihydroxybenzoyl)adenylate + 3 L-seryl-AMP => 6 AMP + Enterochelin + 9 H+ in the cytosol. Enterochelin synthase, encoded by WP_073108073.1.
- ATP + H+ + L-Serine <=> Diphosphate + L-seryl-AMP in the cytosol. (L-seryl)adenylate synthase, encoded by WP_084135960.1.
- H+ + O-Succinylbenzoyl-CoA => 1,4-dihydroxy-2-napthoyl-CoA + H2O in the cytosol. 1,4-dihydroxy-2-napthoyl-CoA synthase, encoded by WP_073102747.1.
- 1,4-dihydroxy-2-napthoyl-CoA + H2O => Coenzyme A + 1,4-Dihydroxy-2-naphthoate + H+ in the cytosol. 1,4-dihydroxy-2-napthoyl-CoA thioesterase, encoded by WP_073107593.1.
- D-Erythrose 4-phosphate + H2O + Nicotinamide adenine dinucleotide <=> 4-Phospho-D-erythronate + 2 H+ + Nicotinamide adenine dinucleotide - reduced in the cytosol. Erythrose 4-phosphate dehydrogenase (EC 1.2.1.72), encoded by WP_073103409.1.
- 4-Phospho-D-erythronate + Nicotinamide adenine dinucleotide <=> H+ + Nicotinamide adenine dinucleotide - reduced + 2-Oxo-3-hydroxy-4-phosphobutanoate in the cytosol. Erythronate 4-phosphate (4per) dehydrogenase (EC 1.1.1.290), encoded by WP_073104692.1.
- ATP + GDP => AMP + H+ + Guanosine 3',5'-bis(diphosphate) in the cytosol. GDP diphosphokinase (EC 2.7.6.5), encoded by WP_073106938.1 or WP_073109039.1.
- H2O + Guanosine 3',5'-bis(diphosphate) => GDP + Diphosphate in the cytosol. Guanosine-3',5'-bis(diphosphate) 3'-diphosphatase (EC 3.1.7.2), encoded by WP_073106938.1.
- GTP + H2O => 2-Amino-4-hydroxy-6-(erythro-1,2,3-trihydroxypropyl)dihydropteridine triphosphate + Formate + H+ in the cytosol. GTP cyclohydrolase I (EC 3.5.4.16), encoded by WP_073108395.1.
- 2-Amino-4-hydroxy-6-(erythro-1,2,3-trihydroxypropyl)dihydropteridine triphosphate + H2O => Dihydroneopterin monophosphate + H+ + Diphosphate in the cytosol. Dihydroneopterin triphosphate pyrophosphatase (EC 3.6.1.67), encoded by WP_005408895.1 or WP_073101641.1 or WP_073102205.1 or WP_073103533.1 or WP_073107587.1.
- Dihydroneopterin monophosphate + H2O => Dihydroneopterin + Phosphate in the cytosol. Dihydroneopterin monophosphate dephosphorylase (EC 3.6.1.-), encoded by WP_005408895.1 or WP_073101641.1 or WP_073103533.1 or WP_073107587.1.
- Dihydroneopterin <=> 6-hydroxymethyl dihydropterin + Glycolaldehyde in the cytosol. Dihydroneopterin aldolase reversible (EC 4.1.2.25), encoded by WP_073102514.1.
- 6-hydroxymethyl dihydropterin + ATP => 6-hydroxymethyl-dihydropterin pyrophosphate + AMP + H+ in the cytosol. 6-hydroxymethyl-dihydropterin pyrophosphokinase (EC 2.7.6.3), encoded by WP_073105491.1.
- GTP + 3 H2O => 2,5-Diamino-6-(ribosylamino)-4-(3H)-pyrimidinone 5'-phosphate + Formate + 2 H+ + Diphosphate in the cytosol. GTP cyclohydrolase II (25drapp) (EC 3.5.4.25), encoded by WP_073107852.1.
- 2,5-Diamino-6-(ribosylamino)-4-(3H)-pyrimidinone 5'-phosphate + H+ + H2O => 5-Amino-6-(5'-phosphoribosylamino)uracil + Ammonium in the cytosol. Diaminohydroxyphosphoribosylaminopryrimidine deaminase (25drapp) (EC 3.5.4.26), encoded by WP_073102705.1.
- 5-Amino-6-(5'-phosphoribosylamino)uracil + H+ + Nicotinamide adenine dinucleotide phosphate - reduced => 5-Amino-6-(5'-phosphoribitylamino)uracil + Nicotinamide adenine dinucleotide phosphate in the cytosol. 5-amino-6-(5-phosphoribosylamino)uracil reductase (EC 1.1.1.193), encoded by WP_073102705.1.
- 5-Amino-6-(5'-phosphoribitylamino)uracil + H2O => 4-(1-D-Ribitylamino)-5-aminouracil + Phosphate in the cytosol. Pyrimidine phosphatase (EC 3.1.3.-), encoded by WP_073102956.1.
- ATP + GTP => AMP + Guanosine 3'-diphosphate 5'-triphosphate + H+ in the cytosol. GTP diphosphokinase (EC 2.7.6.5), encoded by WP_073109039.1.
- Guanosine 3'-diphosphate 5'-triphosphate + H2O => GTP + Diphosphate in the cytosol. Guanosine 3'-diphosphate 5'-triphosphate 3'-diphosphatase (EC 3.1.7.2), encoded by WP_073106938.1.
- Guanosine 3'-diphosphate 5'-triphosphate + H2O => H+ + Phosphate + Guanosine 3',5'-bis(diphosphate) in the cytosol. Guanosine-5'-triphosphate,3'-diphosphate diphosphatase (EC 3.6.1.40), encoded by WP_073105336.1.
- 4-Amino-5-hydroxymethyl-2-methylpyrimidine + ATP => 4-Amino-2-methyl-5-phosphomethylpyrimidine + ADP + H+ in the cytosol. Hydroxymethylpyrimidine kinase (ATP) (EC 2.7.1.49), encoded by WP_073102103.1 or WP_073102605.1 or WP_073102606.1.
- H+ + Octanoyl-ACP (n-C8:0ACP) => Acyl carrier protein + Octanoate (protein bound) in the cytosol. Lipoyl(octanoyl) transferase, encoded by WP_073102415.1.
- 3-Methyl-2-oxobutanoate + H2O + 5,10-Methylenetetrahydrofolate => 2-Dehydropantoate + 5,6,7,8-Tetrahydrofolate in the cytosol. 3-methyl-2-oxobutanoate hydroxymethyltransferase (EC 2.1.2.11), encoded by WP_073102351.1.
- 2-Dehydropantoate + H+ + Nicotinamide adenine dinucleotide phosphate - reduced => Nicotinamide adenine dinucleotide phosphate + (R)-Pantoate in the cytosol. 2-dehydropantoate 2-reductase (EC 1.1.1.169), encoded by WP_073103067.1.
- H2O + Nicotinamide adenine dinucleotide => AMP + 2 H+ + NMN in the cytosol. NAD diphosphatase (EC 3.6.1.9), encoded by WP_073101871.1 or WP_073106043.1.
- H2O + NMN => H+ + Nicotinamide + Alpha-D-Ribose 5-phosphate in the cytosol. NMN nucleosidase (EC 3.2.2.14), no gene assigned.
- H2O + Nicotinamide => Nicotinate + Ammonium in the cytosol. Nicotinamidase (EC 3.5.1.19), encoded by WP_073102014.1 or WP_073103154.1.
- ATP + H2O + Nicotinate + 5-Phospho-alpha-D-ribose 1-diphosphate => ADP + Nicotinate D-ribonucleotide + Phosphate + Diphosphate in the cytosol. Nicotinic acid mononucleotide pyrophosphorylase (EC 6.3.4.21), encoded by WP_073109049.1.
- ATP + Nicotinamide adenine dinucleotide => ADP + H+ + Nicotinamide adenine dinucleotide phosphate in the cytosol. NAD kinase (EC 2.7.1.23), encoded by WP_073105688.1.
- ATP + Deamino-NAD+ + Ammonium => AMP + H+ + Nicotinamide adenine dinucleotide + Diphosphate in the cytosol. NAD synthase (nh3) (EC 6.3.1.5), encoded by WP_084135756.1.
- O-Succinylbenzoyl-CoA => Coenzyme A + 1,4-Dihydroxy-2-naphthoate in the cytosol. Naphthoate synthase (EC 4.1.3.36), encoded by WP_073102747.1 or WP_073104023.1.
- ATP + Pyridoxal => ADP + H+ + Pyridoxal 5'-phosphate in the cytosol. Pyridoxal kinase (EC 2.7.1.35), no gene assigned.
- S-Adenosyl-L-methionine + Nicotinamide adenine dinucleotide phosphate - reduced + L-Tyrosine => P-Cresol + 5'-Deoxyadenosine + Dehydroglycine + H+ + L-Methionine + Nicotinamide adenine dinucleotide phosphate in the cytosol. Tyrosine lyase (EC 4.1.99.19), encoded by WP_073102104.1.